# Multi-process regulation > SnRK1-kinase regulatory system > SnRK1-activating protein kinase (GRIK)

Organism: Secale cereale
Source: MapMan bin assignment (PLAZA 5.0)

Genes assigned to this bin (2):
- GWHGASIY003837
- GWHGASIY018364

Identifier: 27.3.2
Parent bin: Multi-process regulation > SnRK1-kinase regulatory system
